Pyruvate metabolism in Gloeocapsopsis dulcis
Subsystem of G._dulcis_SBML_model (Drrachelmoore/Gloeocapsopsis_dulcis-GEM), a genome-scale metabolic model of Gloeocapsopsis dulcis. It holds 7 reactions.
The model file names no subsystems; reactions are grouped by the subsystem or pathway that their identifiers have in BiGG, VMH, KEGG or MetaCyc, so a group may be only a fragment of its pathway.

- NAD + Dihydrolipoamide ⇌ NADH + H+ + Lipoamide in the cytosol. Dihydrolipoamide:NAD+ oxidoreductase (EC 1.8.1.4), no gene assigned.
- NADP + L-Malate → NADPH + CO2 + Pyruvate in the cytosol. (S)-Malate:NADP+ oxidoreductase(oxaloacetate-decarboxylating) (EC 1.1.1.40), no gene assigned.
- H2O + ATP + Pyruvate → Phosphate + AMP + Phosphoenolpyruvate + 3 H+ in the cytosol. ATP:pyruvate,water phosphotransferase (EC 2.7.9.2), no gene assigned.
- Phosphate + Oxaloacetate + H+ ⇌ H2O + CO2 + Phosphoenolpyruvate in the cytosol. phosphate:oxaloacetate carboxy-lyase (adding phosphate;phosphoenolpyruvate-forming) (EC 4.1.1.31), no gene assigned.
- H2O + Acetylphosphate → Phosphate + Acetate + H+ in the cytosol. Acetyl phosphate phosphohydrolase (EC 3.6.1.7), no gene assigned.
- (R)-S-Lactoylglutathione ⇌ GSH + 2-Oxopropanal in the cytosol. (R)-S-Lactoylglutathione methylglyoxal-lyase (isomerizing) (EC 4.4.1.5), no gene assigned.
- H2O + (R)-S-Lactoylglutathione → GSH + H+ + D-Lactate in the cytosol. (R)-S-Lactoylglutathione hydrolase (EC 3.1.2.6), no gene assigned.